Organism: Arabidopsis thaliana
Source: MapMan bin assignment (MapMan store resource 532)

Genes assigned to this bin (4):
AT2G16980 AT2G16990 AT5G42210 MEE15

MapMan bin: Solute transport > carrier-mediated transport > MFS superfamily > DHA-1 family > metal chelator transporter (TCR)
Identifier: 24.2.2.2.2
Parent bin: Solute transport > carrier-mediated transport > MFS superfamily > DHA-1 family
